One subsystem of AGORA2 Corynebacteriumruchotii NCTC10254, a genome-scale metabolic model of Corynebacteriumruchotii NCTC10254, version 2.01: 6 reactions and 9 genes.
Reactions are grouped by the subsystem they have in other AGORA2 strains.

- 2 ATP + L-glutamine + Water + Bicarbonate → 2 ADP + Carbamoyl phosphate + L-glutamate + 2 proton + hydrogenphosphate in the cytoplasm. Carbamoyl-Phosphate Synthase (Glutamine-Hydrolysing) (EC 6.3.5.5), encoded by DR045_RS08425 and DR045_RS08420.
- (S)-dihydroorotate + Ubiquinone-8 → Orotate + Ubiquinol-8 in the cytoplasm. dihydoorotic acid dehydrogenase (quinone8) (EC 1.3.5.2), encoded by DR045_RS06500.
- Orotate + 5-Phospho-alpha-D-ribose 1-diphosphate → Orotidine 5-phosphate + Diphosphate in the cytoplasm. Orotidine-5-phosphate pyrophosphate phosphoribosyltransferase (EC 2.4.2.10), encoded by DR045_RS07585.
- proton + Orotidine 5-phosphate → Carbon dioxide + UMP in the cytoplasm. Orotidine-5-Phosphate Decarboxylase (EC 4.1.1.23), encoded by DR045_RS08430.
- (S)-dihydroorotate + Menaquinone 8 → Menaquinol 8 + Orotate in the cytoplasm. dihydroorotic acid (menaquinone-8) (EC 1.3.5.2), encoded by DR045_RS06500.
- alpha-D-Ribose 5-phosphate + uracil ⇌ Water + Pseudouridine 5-phosphate in the cytoplasm. yUMP synthetase (EC 4.2.1.70), encoded by (DR045_RS01860 and DR045_RS09360) or (unknown gene and DR045_RS05375 and DR045_RS08215 and unknown genes.

Subsystem: Pyrimidine synthesis